NADH dehydrogenase in Candidatus Fermentimicrarchaeum limneticum

Genome GCA_013426015.1 (Other_Archaea); 3 of 15 orthologous groups present.

- NuoD, NADH:ubiquinone oxidoreductase 49 kD subunit (chain D) (COG0649; EC 7.1.1.2): Sv326_0865 (QLJ53040.1, 376 aa)
  a ubiquinone + NADH + 5 H(+)(in) = a ubiquinol + NAD(+) + 4 H(+)(out)
- NuoC, NADH:ubiquinone oxidoreductase 27 kD subunit (chain C) (COG0852; EC 7.1.1.2): Sv326_0863 (QLJ53038.1, 116 aa)
  a ubiquinone + NADH + 5 H(+)(in) = a ubiquinol + NAD(+) + 4 H(+)(out)
- NuoI, Formate hydrogenlyase subunit 6/NADH:ubiquinone oxidoreductase 23 kD subunit (chain I) (COG1143; EC 7.1.1.2): Sv326_0761 (QLJ52936.1, 133 aa), Sv326_0866 (QLJ53041.1, 227 aa), Sv326_1205 (QLJ53380.1, 374 aa)
  a ubiquinone + NADH + 5 H(+)(in) = a ubiquinol + NAD(+) + 4 H(+)(out)
Not found in this genome: NuoB (COG0377), NuoK (COG0713), NuoA (COG0838), NuoJ (COG0839), NuoH (COG1005), NuoN (COG1007), NuoM (COG1008), NuoL (COG1009), NuoG (COG1034), NuoF (COG1894), NuoE (COG1905), NDUFA12 (COG3761)
